# Glioma - Nyctereutes procyonoides (raccoon dog)
KEGG pathway npo05214
Organism: Nyctereutes procyonoides (raccoon dog) (Eukaryotes > Animals > Mammals > Carnivora)
The steps and any description are KEGG's general ones. This genome's genes are matched to them by orthology.
Class: Human Diseases > Cancer: specific types

Interactions and regulation (reference wiring, genes placed by orthology):
  EGF activates EGFR.
  EGFR activates PLCG1/PLCG2 and SHC1 group (SHC1, SHC2, SHC3, SHC4) by phosphorylation.
  EGFR activates PIK3CD group (PIK3CD, PIK3CA, PIK3CB, PIK3R1, PIK3R3, PIK3R2).
  PLCG1/PLCG2 activates D-myo-Inositol 1,4,5-trisphosphate and Diacylglycerol.
  Diacylglycerol activates PRKCA/PRKCB/PRKCG.
  PRKCA/PRKCB/PRKCG indirectly activates HRAS/KRAS/NRAS.
  HRAS/KRAS/NRAS activates BRAF/RAF1/ARAF and PIK3CD group.
  PIK3CD group activates Phosphatidylinositol-3,4,5-trisphosphate.
  Phosphatidylinositol-3,4,5-trisphosphate activates AKT1 group (AKT1, AKT2, AKT3, 129514778 [AKT], 129517633 [AKT]).
  AKT1 group activates MTOR by phosphorylation.
  BRAF/RAF1/ARAF activates MAP2K1/MAP2K2 by phosphorylation.
  MAP2K1/MAP2K2 activates MAPK1/MAPK3/129502349 [ERK] by phosphorylation.
  SHC1 group activates GRB2.
  GRB2 activates SOS2/SOS1.
  SOS2/SOS1 activates HRAS/KRAS/NRAS.
  TGFA activates EGFR.
  PDGFA/PDGFB activates PDGFRA/PDGFRB.
  PDGFRA/PDGFRB activates PLCG1/PLCG2 and SHC1 group by phosphorylation.
  PDGFRA/PDGFRB activates PIK3CD group.
  IGF1 activates IGF1R.
  IGF1R activates PLCG1/PLCG2 and SHC1 group by phosphorylation.
  IGF1R activates PIK3CD group.
  Calcium cation activates CALM1 group (CALM1, CALML6, CALM3, CALML4, CALM2, CALML5, 129513685 [CALM]) and PRKCA/PRKCB/PRKCG.
  CALM1 group activates CAMK1G group (CAMK1G, CAMK1D, CAMK1, CAMK2G, CAMK2A, CAMK2B, CAMK2D, CAMK4).
  CAMK1G group indirectly activates HRAS/KRAS/NRAS.
  129495075 [CDKN2A] has lost its interaction with MDM2.
  MDM2 inhibits TP53.
  TP53 induces expression of CDKN1A.
  CDKN1A inhibits the complex of CCND1 + CDK4/CDK6.
  The complex of CCND1 + CDK4/CDK6 phosphorylates RB1.
  RB1 dissociates from E2F1/E2F2/E2F3.
  PTEN has lost its interaction with Phosphatidylinositol-3,4,5-trisphosphate.
  D-myo-Inositol 1,4,5-trisphosphate activates PLCG1/PLCG2.
  129495075 [CDKN2A] has lost its interaction with the complex of CCND1 + CDK4/CDK6.
  TP53 has lost its interaction with CDKN1A, GADD45G/GADD45A/GADD45B, BAX, BAK1, DDB2 and POLK.
  The complex of CCND1 + CDK4/CDK6 phosphorylates RB1.

Genes:
  PIK3CD (129496789): phosphatidylinositol 4,5-bisphosphate 3-kinase catalytic subunit delta isoform isoform X1 [K00922; EC 2.7.1.153]
  PIK3CA (129498637): phosphatidylinositol 4,5-bisphosphate 3-kinase catalytic subunit alpha isoform [K00922; EC 2.7.1.153]
  PIK3CB (129507069): phosphatidylinositol 4,5-bisphosphate 3-kinase catalytic subunit beta isoform [K00922; EC 2.7.1.153]
  PTEN (129507556): phosphatidylinositol 3,4,5-trisphosphate 3-phosphatase and dual-specificity protein phosphatase PTEN [K01110; EC 3.1.3.16, 3.1.3.48, 3.1.3.67]
  PLCG1 (129493567): 1-phosphatidylinositol 4,5-bisphosphate phosphodiesterase gamma-1 isoform X1 [K01116; EC 3.1.4.11]
  CDK4 (129511485): cyclin-dependent kinase 4 [K02089; EC 2.7.11.22]
  CDK6 (129498092): cyclin-dependent kinase 6 [K02091; EC 2.7.11.22]
  BAX (129501028): apoptosis regulator BAX isoform X1 [K02159]
  CALM1 (129495972): calmodulin-1 [K02183]
  CALML6 (129497741): calmodulin-like protein 6 [K02183]
  CALM3 (129500769): calmodulin-3 [K02183]
  CALML4 (129506414): calmodulin-like protein 4 isoform X1 [K02183]
  CALM2 (129511712): calmodulin-2 isoform X1 [K02183]
  129513685: calmodulin-like protein 3 [K02183]
  CALML5 (129513765): calmodulin-like protein 5 [K02183]
  PIK3R1 (129513452): phosphatidylinositol 3-kinase regulatory subunit alpha isoform X1 [K02649]
  PIK3R3 (129520803): phosphatidylinositol 3-kinase regulatory subunit gamma isoform X1 [K02649]
  PIK3R2 (129522073): phosphatidylinositol 3-kinase regulatory subunit beta [K02649]
  PRKCA (129494612): protein kinase C alpha type [K02677; EC 2.7.11.13]
  HRAS (129494224): GTPase HRas isoform X1 [K02833]
  SOS2 (129496132): son of sevenless homolog 2 [K03099]
  SOS1 (129510881): son of sevenless homolog 1 isoform X1 [K03099]
  POLK (129521032): DNA polymerase kappa isoform X1 [K03511; EC 2.7.7.7]
  EGF (129521218): pro-epidermal growth factor isoform X1 [K04357]
  PDGFA (129519919): platelet-derived growth factor subunit A [K04359]
  EGFR (129494118): epidermal growth factor receptor isoform X1 [K04361; EC 2.7.10.1]
  PDGFRA (129520020): platelet-derived growth factor receptor alpha isoform X1 [K04363; EC 2.7.10.1]
  GRB2 (129511906): growth factor receptor-bound protein 2 [K04364]
  BRAF (129515848): serine/threonine-protein kinase B-raf isoform X1 [K04365; EC 2.7.11.1]
  RAF1 (129522592): RAF proto-oncogene serine/threonine-protein kinase isoform X1 [K04366; EC 2.7.11.1]
  MAP2K1 (129506345): dual specificity mitogen-activated protein kinase kinase 1 [K04368; EC 2.7.12.2]
  MAP2K2 (129522322): dual specificity mitogen-activated protein kinase kinase 2 [K04369; EC 2.7.12.2]
  129502349: mitogen-activated protein kinase 1/3 [K04371; EC 2.7.11.24]
  MAPK1 (129507918): mitogen-activated protein kinase 1 [K04371; EC 2.7.11.24]
  MAPK3 (129519082): mitogen-activated protein kinase 3 [K04371; EC 2.7.11.24]
  GADD45G (129500388): growth arrest and DNA damage-inducible protein GADD45 gamma isoform X1 [K04402]
  GADD45A (129519073): growth arrest and DNA damage-inducible protein GADD45 alpha [K04402]
  GADD45B (129521889): growth arrest and DNA damage-inducible protein GADD45 beta [K04402]
  TP53 (129497070): cellular tumor antigen p53 isoform X1 [K04451]
  AKT1 (129495892): RAC-alpha serine/threonine-protein kinase [K04456; EC 2.7.11.1]
  AKT2 (129499851): RAC-beta serine/threonine-protein kinase isoform X1 [K04456; EC 2.7.11.1]
  AKT3 (129508823): RAC-gamma serine/threonine-protein kinase [K04456; EC 2.7.11.1]
  129514778: RAC serine/threonine-protein kinase [K04456; EC 2.7.11.1]
  129517633: RAC serine/threonine-protein kinase [K04456; EC 2.7.11.1]
  CCND1 (129502968): G1/S-specific cyclin-D1 [K04503]
  CAMK2G (129509461): calcium/calmodulin-dependent protein kinase type II subunit gamma isoform X1 [K04515; EC 2.7.11.17]
  CAMK2A (129509507): calcium/calmodulin-dependent protein kinase type II subunit alpha isoform X1 [K04515; EC 2.7.11.17]
  CAMK2B (129515997): calcium/calmodulin-dependent protein kinase type II subunit beta isoform X1 [K04515; EC 2.7.11.17]
  CAMK2D (129521159): calcium/calmodulin-dependent protein kinase type II subunit delta isoform X1 [K04515; EC 2.7.11.17]
  IGF1R (129510268): insulin-like growth factor 1 receptor [K05087; EC 2.7.10.1]
  PDGFRB (129509546): platelet-derived growth factor receptor beta isoform X1 [K05089; EC 2.7.10.1]
  IGF1 (129516962): insulin-like growth factor I isoform X1 [K05459]
  PLCG2 (129497753): 1-phosphatidylinositol 4,5-bisphosphate phosphodiesterase gamma-2 [K05859; EC 3.1.4.11]
  CAMK4 (129503274): calcium/calmodulin-dependent protein kinase type IV [K05869; EC 2.7.11.17]
  SHC1 (129508769): SHC-transforming protein 1 isoform X1 [K06279]
  RB1 (129516428): retinoblastoma-associated protein isoform X1 [K06618]
  E2F3 (129507839): transcription factor E2F3 isoform X1 [K06620]
  129495075: cyclin-dependent kinase inhibitor 2A-like isoform X1 [K06621]
  CDKN1A (129512989): cyclin-dependent kinase inhibitor 1 [K06625]
  MDM2 (129511628): E3 ubiquitin-protein ligase Mdm2 isoform X1 [K06643; EC 2.3.2.27]
  MTOR (129513263): serine/threonine-protein kinase mTOR [K07203; EC 2.7.11.1]
  KRAS (129505561): GTPase KRas isoform X1 [K07827]
  NRAS (129501466): GTPase NRas [K07828]
  TGFA (129511504): protransforming growth factor alpha [K08774]
  CAMK1G (129505976): calcium/calmodulin-dependent protein kinase type 1G [K08794; EC 2.7.11.17]
  CAMK1D (129513676): calcium/calmodulin-dependent protein kinase type 1D isoform X1 [K08794; EC 2.7.11.17]
  CAMK1 (129522345): calcium/calmodulin-dependent protein kinase type 1 isoform X1 [K08794; EC 2.7.11.17]
  ARAF (129518309): serine/threonine-protein kinase A-Raf [K08845; EC 2.7.11.1]
  E2F2 (129514246): transcription factor E2F2 [K09389]
  DDB2 (129499055): DNA damage-binding protein 2 isoform X1 [K10140]
  BAK1 (129513046): bcl-2 homologous antagonist/killer isoform X1 [K14021]
  PDGFB (129512083): platelet-derived growth factor subunit B isoform X1 [K17386]
  SHC2 (129522289): SHC-transforming protein 2 [K17447]
  SHC3 (129500459): SHC-transforming protein 3 isoform X1 [K17448]
  SHC4 (129506392): SHC-transforming protein 4 [K17449]
  E2F1 (129496621): transcription factor E2F1 [K17454]
  PRKCB (129519978): protein kinase C beta type isoform X1 [K19662; EC 2.7.11.13]
  PRKCG (129500385): protein kinase C gamma type [K19663; EC 2.7.11.13]
